# Cell wall organisation > sporopollenin > exine wall formation

Organism: Spirodela polyrhiza
Source: MapMan bin assignment (MapMan store resource 545)

Cell wall organisation > sporopollenin > exine wall formation > exine patterning factor (DEX1) (1):
- spipo23g0006500

Cell wall organisation > sporopollenin > exine wall formation > exine patterning factor (NEF1) (4):
spipo4g0064600, spipo4g0064700, spipo9g0054200, spipo9g0054300

Cell wall organisation > sporopollenin > exine wall formation > primexine deposition factor (NPU) (1):
spipo29g0013900

Identifier: 21.8.3
Parent bin: Cell wall organisation > sporopollenin
Child terms with annotated genes: Cell wall organisation > sporopollenin > exine wall formation > exine patterning factor (DEX1) (1); Cell wall organisation > sporopollenin > exine wall formation > exine patterning factor (NEF1) (4); Cell wall organisation > sporopollenin > exine wall formation > primexine deposition factor (NPU) (1)
